Pathway: Porphyrin metabolism - Chromohalobacter israelensis
KEGG pathway csa00860
Organism: Chromohalobacter israelensis (Prokaryotes > Bacteria > other Gammaproteobacteria > Chromohalobacter)
Genes are placed on KEGG's reference pathway by orthology. The organism may not use every step.
Class: Metabolism > Metabolism of cofactors and vitamins

Porphyrins are a group of chemical compounds with the backbone ring structure consisting of four linked pyrrole units. Metal complexes of porphyrins, as well as those of corrinoids with the one-carbon shorter ring structure, play important biological roles. They include iron-containing heme, magnesium-containing chlorophyll, nickel-containing coenzyme F430 and cobalt-containing cobamide (such as vitamin B12 coenzyme) as shown in this map.

Heme biosynthesis, plants and bacteria, glutamate => heme (module M00121, complete in this genome)
Step 1: L-Glutamate => L-Glutamyl-tRNA(Glu). tRNA(Glu) + L-Glutamate + ATP <=> L-Glutamyl-tRNA(Glu) + Diphosphate + AMP (R05578, EC 6.1.1.17). Catalysed by glutamyl-tRNA synthetase: Csal_1211.
Step 2: L-Glutamyl-tRNA(Glu) => (S)-4-Amino-5-oxopentanoate. L-Glutamyl-tRNA(Glu) + NADPH + H+ <=> (S)-4-Amino-5-oxopentanoate + tRNA(Glu) + NADP+ (R04109, EC 1.2.1.70). Catalysed by glutamyl-tRNA reductase: Csal_1528.
Step 3: (S)-4-Amino-5-oxopentanoate => 5-Aminolevulinate. 5-Aminolevulinate <=> (S)-4-Amino-5-oxopentanoate (R02272, EC 5.4.3.8). Catalysed by glutamate-1-semialdehyde 2,1-aminomutase: Csal_3304.
Step 4: 5-Aminolevulinate => Porphobilinogen. 2 5-Aminolevulinate <=> Porphobilinogen + 2 H2O (R00036, EC 4.2.1.24). Catalysed by porphobilinogen synthase: Csal_3279.
Step 5: Porphobilinogen => Hydroxymethylbilane. 4 Porphobilinogen + H2O <=> Hydroxymethylbilane + 4 Ammonia (R00084, EC 2.5.1.61). Catalysed by hydroxymethylbilane synthase: Csal_3109.
Step 6: Hydroxymethylbilane => Uroporphyrinogen III. Hydroxymethylbilane <=> Uroporphyrinogen III + H2O (R03165, EC 4.2.1.75). Catalysed by uroporphyrinogen-III synthase: Csal_3108.
Step 7: Uroporphyrinogen III => Coproporphyrinogen III. Uroporphyrinogen III <=> Coproporphyrinogen III + 4 CO2 (R03197, EC 4.1.1.37). Catalysed by uroporphyrinogen decarboxylase: Csal_0116.
Step 8: Coproporphyrinogen III => Protoporphyrinogen IX. Coproporphyrinogen III + Oxygen <=> Protoporphyrinogen IX + 2 CO2 + 2 H2O (R03220, EC 1.3.3.3). Catalysed by coproporphyrinogen III oxidase: Csal_2863.
Step 9: Protoporphyrinogen IX => Protoporphyrin. Protoporphyrinogen IX + 3 Oxygen <=> Protoporphyrin + 3 Hydrogen peroxide (R03222, EC 1.3.3.4). Catalysed by protoporphyrinogen/coproporphyrinogen III oxidase: Csal_0796. Alternatively: Protoporphyrinogen IX + 3 Acceptor <=> Protoporphyrin + 3 Reduced acceptor (R12605, EC 1.3.99.-). Catalysed by protoporphyrinogen IX oxidase: Csal_3301.
Step 10: Protoporphyrin => Heme. Protoporphyrin + Fe2+ <=> Heme + 2 H+ (R00310, EC 4.98.1.1). Catalysed by protoporphyrin/coproporphyrin ferrochelatase: Csal_0897.

Heme biosynthesis, bacteria, glutamyl-tRNA => coproporphyrin III => heme (module M00926, partly present)
Step 1: L-Glutamyl-tRNA(Glu) => (S)-4-Amino-5-oxopentanoate. Reaction R04109 (Csal_1528), as in step 2 of module M00121.
Step 2: (S)-4-Amino-5-oxopentanoate => 5-Aminolevulinate. Reaction R02272 (Csal_3304), as in step 3 of module M00121.
Step 3: 5-Aminolevulinate => Porphobilinogen. Reaction R00036 (Csal_3279), as in step 4 of module M00121.
Step 4: Porphobilinogen => Hydroxymethylbilane. Reaction R00084 (Csal_3109), as in step 5 of module M00121.
Step 5: Hydroxymethylbilane => Uroporphyrinogen III. Reaction R03165 (Csal_3108), as in step 6 of module M00121.
Step 6: Uroporphyrinogen III => Coproporphyrinogen III. Reaction R03197 (Csal_0116), as in step 7 of module M00121.
Step 7: Coproporphyrinogen III => Coproporphyrin III. Coproporphyrinogen III + 3 Oxygen <=> Coproporphyrin III + 3 Hydrogen peroxide (R04178, EC 1.3.3.15). Catalysed by protoporphyrinogen/coproporphyrinogen III oxidase: Csal_0796.
Step 8: Coproporphyrin III => Fe-coproporphyrin III. Fe-coproporphyrin III + 2 H+ <=> Coproporphyrin III + Fe2+ (R11329, EC 4.99.1.9). Catalysed by protoporphyrin/coproporphyrin ferrochelatase: Csal_0897.
Step 9: Fe-coproporphyrin III => Heme. Reaction R11522. No gene is listed for this step.

Further reactions
- Uroporphyrinogen III => Precorrin 2. 2 S-Adenosyl-L-methionine + Uroporphyrinogen III <=> 2 S-Adenosyl-L-homocysteine + Precorrin 2 (R03194, EC 2.1.1.107). Catalysed by uroporphyrin-III C-methyltransferase: Csal_1120, Csal_2314; uroporphyrin-III C-methyltransferase: Csal_3107.
- Sirohydrochlorin => Cobalt-sirohydrochlorin. Sirohydrochlorin + Cobalt ion <=> Cobalt-sirohydrochlorin + 2 H+ (R05807, EC 4.99.1.3). Catalysed by sirohydrochlorin cobaltochelatase: Csal_0467.
- Cob(II)yrinate a,c diamide => Adenosyl cobyrinate a,c diamide. 2 ATP + 2 Cob(II)yrinate a,c diamide + [Reduced NADPH---hemoprotein reductase] <=> 2 Triphosphate + 2 Adenosyl cobyrinate a,c diamide + [Oxidized NADPH---hemoprotein reductase] (R12184, EC 2.5.1.17). Catalysed by cob(I)alamin adenosyltransferase: Csal_1493.
- Cob(I)yrinate a,c diamide => Adenosyl cobyrinate a,c diamide. Cob(I)yrinate a,c diamide + ATP <=> Adenosyl cobyrinate a,c diamide + Triphosphate (R05220, EC 2.5.1.17). Catalysed by cob(I)alamin adenosyltransferase: Csal_1493.
- Uroporphyrinogen I => Coproporphyrinogen I. Uroporphyrinogen I <=> Coproporphyrinogen I + 4 CO2 (R04972, EC 4.1.1.37). Catalysed by uroporphyrinogen decarboxylase: Csal_0116.
- Fe2+ => Fe3+. Oxygen + 4 Fe2+ + 4 H+ <=> 4 Fe3+ + 2 H2O (R00078, EC 1.16.3.1). Catalysed by bacterioferritin: Csal_2899.
- Heme => Heme O. Heme + H2O + trans,trans-Farnesyl diphosphate <=> Heme O + Diphosphate (R07411, EC 2.5.1.141). Catalysed by heme o synthase: Csal_0958.
- Cob(I)alamin => Cobamide coenzyme. ATP + Cob(I)alamin <=> Triphosphate + Cobamide coenzyme (R01492, EC 2.5.1.17). Catalysed by cob(I)alamin adenosyltransferase: Csal_1493.
- Cobinamide => Adenosyl cobinamide. ATP + Cobinamide <=> Triphosphate + Adenosyl cobinamide (R07268, EC 2.5.1.17). Catalysed by cob(I)alamin adenosyltransferase: Csal_1493.

Modules complete in this genome
- Heme biosynthesis, plants and bacteria, glutamate => heme (M00121)
